Phosphatidylglycerol biosynthesis in Xenorhabdus japonica

Class: Phospholipid metabolism. Proteins placed by automatic annotation (unreviewed entries).

Sub-pathway: phosphatidylglycerol from CDP-diacylglycerol
Step 2 of 2: phosphatidylglycerophosphatase (EC 3.1.3.27). Genes: SAMN05421579_10267 (A0A1I4YL37)
  a 1,2-diacyl-sn-glycero-3-phospho-(1'-sn-glycero-3'-phosphate) + H2O = a 1,2-diacyl-sn-glycero-3-phospho-(1'-sn-glycerol) + phosphate [RHEA:33751]
